A KEGG organism pathway
Organism: Pseudomonas putida DOT-T1E (Prokaryotes > Bacteria > other Gammaproteobacteria > Pseudomonas)
Derived from the reference map by orthology, which does not show that the pathway is active here.

Reaction sequence 1:
(1) D-Glucose 1-phosphate => dTDP-glucose. dTTP + D-Glucose 1-phosphate <=> Diphosphate + dTDP-glucose (R02328, EC 2.7.7.24). Catalysed by glucose-1-phosphate thymidylyltransferase: rmlA (T1E_3036).
(2) dTDP-glucose => dTDP-4-oxo-6-deoxy-D-glucose. dTDP-glucose <=> dTDP-4-oxo-6-deoxy-D-glucose + H2O (R06513, EC 4.2.1.46). Catalysed by dTDP-glucose 4,6-dehydratase: T1E_3038.
(3) dTDP-4-oxo-6-deoxy-D-glucose <=> dTDP-4-dehydro-beta-L-rhamnose (R06514, EC 5.1.3.13). Catalysed by dTDP-4-dehydrorhamnose 3,5-epimerase: T1E_3035, T1E_2502.
(4) dTDP-4-dehydro-beta-L-rhamnose => dTDP-L-rhamnose. dTDP-L-rhamnose + NADP+ <=> dTDP-4-dehydro-beta-L-rhamnose + NADPH + H+ (R02777, EC 1.1.1.133). Catalysed by dTDP-4-dehydrorhamnose reductase: rfbD (T1E_3037), T1E_3502.

Further reactions:
* D-Glucose 1-phosphate <=> D-Glucose 6-phosphate (R08639, EC 5.4.2.2). Catalysed by phosphoglucomutase: celB (T1E_2283); phosphomannomutase / phosphoglucomutase: T1E_3027, T1E_4704.
* 1D-myo-Inositol 3-phosphate => myo-Inositol. 1D-myo-Inositol 3-phosphate + H2O <=> myo-Inositol + Orthophosphate (R01187, EC 3.1.3.25). Catalysed by myo-inositol-1(or 4)-monophosphatase: T1E_4162.
* D-Glucose => D-Glucose 6-phosphate. ATP + D-Glucose <=> ADP + D-Glucose 6-phosphate (R00299, EC 2.7.1.2). Catalysed by glucokinase: glk (T1E_1988).

Compounds on the reference map, across all species:
D-Glucose; D-Glucose 6-phosphate; D-Glucose 1-phosphate; myo-Inositol; Streptomycin; dTDP-4-dehydro-beta-L-rhamnose; 2,4,6/3,5-Pentahydroxycyclohexanone; dTDP-glucose; Streptidine 6-phosphate; Streptomycin 6-phosphate; 1-Amino-1-deoxy-scyllo-inositol; Dihydrostreptomycin 6-phosphate; 1-Amino-1-deoxy-scyllo-inositol 4-phosphate; 1-Guanidino-1-deoxy-scyllo-inositol 4-phosphate; 1D-1-Guanidino-3-amino-1,3-dideoxy-scyllo-inositol; dTDP-L-rhamnose; dTDP-L-dihydrostreptose; 1D-myo-Inositol 3-phosphate; 1-Guanidino-1-deoxy-scyllo-inositol; 1D-1-Guanidino-1-deoxy-3-dehydro-scyllo-inositol; O-(1->4)-alpha-L-Dihydrostreptosyl-streptidine 6-phosphate; NDP-N-methyl-L-glucosamine; N1-Amidinostreptamine 6-phosphate; dTDP-4-oxo-6-deoxy-D-glucose

Name of this pathway: Streptomycin biosynthesis - Pseudomonas putida DOT-T1E
KEGG pathway ppx00521
Class: Metabolism > Biosynthesis of other secondary metabolites

Streptomycin is an aminocyclitol-aminoglycoside antibiotic produced by Streptomyces griseus. Streptomycin consists of aminocyclitol (streptidine), 6-deoxyhexose (streptose), and N-methyl-L-glucosamine moieties, which are formed by independent biosynthetic pathways. All of the moieties are derived from D-glucose. The streptidine moiety is synthesized via myo-inositol, which is then oxidized at C-1 and transaminated to give scyllo-inosamine. After phosphorylation, the compound is transamidinated by arginine. The same procedure is repeated at the C-3 position. The streptose moiety is made from D-glucose via a dTDP-glucose pathway. The exact biosynthetic route for the N-methyl-L-glucosamine moiety is unknown, though the biosynthetic gene cluster have been proposed.

Modules complete in this genome:
* dTDP-L-Rha biosynthesis, Glc-1P => dTDP-L-Rha (M00793)

Related pathways:
* Polyketide sugar unit biosynthesis
